A KEGG organism pathway
Organism: Candidozyma auris (Eukaryotes > Fungi > Ascomycetes > Pichiomycetes)
The steps and any description are KEGG's general ones. This genome's genes are matched to them by orthology.

Genes:
- CJI96_0001528: dynein heavy chain [K10413]
- CJI96_0003091: hypothetical_protein [K10415]
- CJI96_0002389: dynein_light_chain_1,_cytoplasmic [K10418]
- CJI96_0002602: hypothetical_protein [K16575]
- CJI96_0005267: hypothetical_protein [K10364]
- CJI96_0002876: F-actin-capping protein subunit beta [K10365]
- CJI96_0004652: tubulin_alpha_chain [K07374]
- CJI96_0001782: tubulin_beta_chain [K07375]
- CJI96_0001757: gamma-tubulin [K10389]
- CJI96_0001041: hypothetical_protein [K10396; EC 5.6.1.3]
- CJI96_0002359: hypothetical_protein [K11498]
- CJI96_0003760: hypothetical_protein [K10401]
- CJI96_0000864: hypothetical_protein [K10405; EC 5.6.1.4]
- CJI96_0004002: myosin-1 [K10356]
- CJI96_0003599: myosin 2 [K10357]
- CJI96_0001182: myosin 1 [K10352]
- CJI96_0003605: actin [K10355]
- CJI96_0000454: hypothetical_protein [K17945]

Name of this pathway: Motor proteins - Candidozyma auris
KEGG pathway caur04814
Class: Cellular Processes > Cell motility
